# Protein modification > lipidation > glycophosphatidylinositol (GPI) anchor addition > GPI transamidase complex

Organism: Davidia involucrata
Source: MapMan bin assignment (PLAZA 5.0)

Protein modification > lipidation > glycophosphatidylinositol (GPI) anchor addition > GPI transamidase complex > component PIG-K (1):
Dinv06277

Protein modification > lipidation > glycophosphatidylinositol (GPI) anchor addition > GPI transamidase complex > component PIG-S (2):
Dinv19184 Dinv12662

Protein modification > lipidation > glycophosphatidylinositol (GPI) anchor addition > GPI transamidase complex > component PIG-T (1):
- Dinv19188

Protein modification > lipidation > glycophosphatidylinositol (GPI) anchor addition > GPI transamidase complex > component PIG-U (2):
Dinv37681 Dinv39003

Protein modification > lipidation > glycophosphatidylinositol (GPI) anchor addition > GPI transamidase complex > component GAA1 (1):
- Dinv33442

Identifier: 18.3.4.2
Parent bin: Protein modification > lipidation > glycophosphatidylinositol (GPI) anchor addition
Child terms with annotated genes: Protein modification > lipidation > glycophosphatidylinositol (GPI) anchor addition > GPI transamidase complex > component PIG-K (1); Protein modification > lipidation > glycophosphatidylinositol (GPI) anchor addition > GPI transamidase complex > component PIG-S (2); Protein modification > lipidation > glycophosphatidylinositol (GPI) anchor addition > GPI transamidase complex > component PIG-T (1); Protein modification > lipidation > glycophosphatidylinositol (GPI) anchor addition > GPI transamidase complex > component PIG-U (2); Protein modification > lipidation > glycophosphatidylinositol (GPI) anchor addition > GPI transamidase complex > component GAA1 (1)
